AGORA2 Brevibacillus agri BAB 2500: Cholesterol metabolism
Organism: Brevibacillus agri BAB 2500
4 reactions and 3 genes.

1. Dimethylallyltranstransferase (DMATT), EC 2.5.1.1
   Dimethylallyl diphosphate + Isopentenyl diphosphate → Geranyl diphosphate + Diphosphate  (cytosol)
   Genes: g.25856.CDS.619

2. Geranyltranstransferase (GRTT), EC 2.5.1.10
   Geranyl diphosphate + Isopentenyl diphosphate → Farnesyl diphosphate + Diphosphate  (cytosol)
   Genes: g.25856.CDS.619

3. Farnesyltranstransferase (FRTT), EC 2.5.1.29
   Farnesyl diphosphate + Isopentenyl diphosphate → 2-trans,6-trans,10-trans-geranylgeranyl diphosphate(3-) + Diphosphate  (cytosol)
   Genes: g.25856.CDS.2651

4. Farnesyltranstransferase (Trans, Trans, Cis-Geranylgeranyl Diphosphate-Generating) (FT), EC 2.5.1.-
   Farnesyl diphosphate + Isopentenyl diphosphate → Diphosphate + trans,trans,cis-Geranylgeranyl diphosphate  (cytosol)
   Genes: g.25856.CDS.4994